Pathway: Cysteine and methionine metabolism - Candidatus Saccharimonas aalborgensis
KEGG pathway saal00270
Organism: Candidatus Saccharimonas aalborgensis (Prokaryotes > Bacteria > Bacteria incertae sedis > Saccharimonas)
Derived from the reference map by orthology, which does not show that the pathway is active here.
Class: Metabolism > Amino acid metabolism

## Reactions
L-Methionine => S-Adenosyl-L-methionine. Orthophosphate + Diphosphate + S-Adenosyl-L-methionine <=> ATP + L-Methionine + H2O (R00177, EC 2.5.1.6). Catalysed by S-adenosylmethionine synthetase: metK (L336_0802).
5'-Methylthioadenosine => S-Methyl-5-thio-D-ribose 1-phosphate. 5'-Methylthioadenosine + Orthophosphate <=> Adenine + S-Methyl-5-thio-D-ribose 1-phosphate (R01402, EC 2.4.2.28). Catalysed by purine-nucleoside/S-methyl-5'-thioadenosine phosphorylase / adenosine deaminase: L336_0268.
